7962 (GEMsforTrophicLevels): Sulfur metabolism
Organism: Cyprinus carpio
12 reactions and 18 genes.

- 3-sulfinoalanine + AKG + H+ => 3-sulfinylpyruvic acid + glutamate in the cytosol. HMR_3861 (EC 2.6.1.1), encoded by ENSCCRG00000016069 or ENSCCRG00000033378 or ENSCCRG00000036001.
- 3-sulfinylpyruvic acid + H2O => H+ + pyruvate + sulfite in the cytosol. HMR_3851, no gene assigned.
- 3-sulfinylpyruvic acid + H2O => H+ + pyruvate + sulfite in the mitochondria. HMR_3866, no gene assigned.
- SAM + THF => 5-methyl-THF + SAH in the cytosol. Histamine N-Methyltransferase (EC 2.1.1.8), encoded by ENSCCRG00000002242 or ENSCCRG00000027451 or ENSCCRG00000038074.
- H2O + PAPS => adenylyl sulfate + Pi in the cytosol. HMR_4187 (EC 3.1.3.7), encoded by ENSCCRG00000030864 or ENSCCRG00000032471 or ENSCCRG00000038580 or ENSCCRG00000046333. PMID 10224133.
- ADP + sulfate <=> adenylyl sulfate + Pi in the cytosol. ADP:sulfate adenylyltransferase (EC 2.7.7.5), no gene assigned.
- adenylyl sulfate + H2O <=> AMP + sulfate in the cytosol. Adenylylsulfate sulfohydrolase (EC 3.6.2.1), no gene assigned.
- 2 H+ + 4 NADPH + PAPS => activated sulphur + 3 H2O + 4 NADP+ + PAP in the cytosol. HMR_4188, no gene assigned.
- H2O + PAP => AMP + Pi in the cytosol. HMR_4084 (EC 3.1.3.7), encoded by ENSCCRG00000030864 or ENSCCRG00000032471 or ENSCCRG00000038580 or ENSCCRG00000046333. PMID 10224133.
- dimethylglycine + H+ + SAH => SAM + sarcosine in the cytosol. S-Adenosyl-L-Methionine:Sarcosine N-Methyltransferase (EC 1.5.8.4), encoded by ENSCCRG00000011071 or ENSCCRG00000034793.
- H2O + H2S2O3 => 2 H+ + H2S + sulfate in the cytosol. HMR_4840 (EC 1.1.1.50), encoded by ENSCCRG00000048209.
- SAM => activated methyl group + SAH in the cytosol. HMR_4842 (EC 1.2.1.5), encoded by aldh3a2a or ENSCCRG00000006547 or ENSCCRG00000032369 or ENSCCRG00000032393 or ENSCCRG00000043579.